One subsystem of Path2Models BMID000000140937, a genome-scale metabolic model of Phaeosphaeria nodorum (strain SN15 / ATCC MYA-4574 / FGSC 10173): 1 reaction and 1 gene.
The model assigns no subsystems; reactions are grouped by the KEGG pathway of their KEGG reaction, so a group may be only a fragment of its pathway. Arrows are two-way because the pipeline did not curate directions.

- CoA + L-2-aminoadipate + penicillin ⇌ isopenicillin N(1-) + H2O + acyl-CoA in the intracellular. Acyl-CoA:isopenicillin N N-acyltransferase (EC 2.3.1.164), encoded by SNOG_13750. KEGG R06361.

Subsystem: Penicillin and cephalosporin biosynthesis